Organism: Brassica rapa
Source: MapMan bin assignment (PLAZA 5.0)

Genes assigned to this bin (5):
BraA01t04304Z, BraA03t12776Z, BraA05t22749Z, BraA10t43745Z, BraA10t45378Z

MapMan bin: Lipid metabolism > lipid trafficking > endoplasmic reticulum-plasma membrane lipid transfer > lipid transfer protein (ORP3a)
Identifier: 5.8.1.1
Parent bin: Lipid metabolism > lipid trafficking > endoplasmic reticulum-plasma membrane lipid transfer
